# RNA processing > RNA 5'-end capping > CBP80-CBP20 mRNA Cap-Binding complex (CBC) > component CBP80

Organism: Prasinoderma coloniale
Source: MapMan bin assignment (PLAZA 5.0)

Genes assigned to this bin (1):
- PRCOL_00004432

Identifier: 16.1.3.1
Parent bin: RNA processing > RNA 5'-end capping > CBP80-CBP20 mRNA Cap-Binding complex (CBC)
